Pathway: Butanoate metabolism - Rathayibacter rathayi
KEGG pathway rry00650
Organism: Rathayibacter rathayi (Prokaryotes > Bacteria > Actinomycetota > Rathayibacter)
The steps and any description are KEGG's general ones. This genome's genes are matched to them by orthology.
Class: Metabolism > Carbohydrate metabolism

## GABA (gamma-Aminobutyrate) shunt (module M00027, partly present)
(1) L-Glutamate => 4-Aminobutanoate. Reaction R00261. No gene is listed for this step.
(2) 4-Aminobutanoate <=> Succinate semialdehyde. 4-Aminobutanoate + 2-Oxoglutarate <=> Succinate semialdehyde + L-Glutamate (R01648, EC 2.6.1.19). Catalysed by 4-aminobutyrate aminotransferase / (S)-3-amino-2-methylpropionate transaminase / 5-aminovalerate transaminase: gabT (C1O28_08060), gabT (C1O28_08075).
(3) Succinate semialdehyde => Succinate. Succinate semialdehyde + NAD+ + H2O <=> Succinate + NADH + H+ (R00713, EC 1.2.1.16). Catalysed by succinate-semialdehyde dehydrogenase / glutarate-semialdehyde dehydrogenase: C1O28_09695, C1O28_00205. Alternatively: Succinate semialdehyde + NADP+ + H2O <=> Succinate + NADPH + H+ (R00714, EC 1.2.1.16, 1.2.1.79). Catalysed by succinate-semialdehyde dehydrogenase / glutarate-semialdehyde dehydrogenase: C1O28_09695, C1O28_00205.

## Further reactions
* Acetyl-CoA <=> Acetoacetyl-CoA. 2 Acetyl-CoA <=> CoA + Acetoacetyl-CoA (R00238, EC 2.3.1.9). Catalysed by acetyl-CoA C-acetyltransferase: C1O28_03035.
* (S)-3-Hydroxy-3-methylglutaryl-CoA => Acetoacetate + Acetyl-CoA. (S)-3-Hydroxy-3-methylglutaryl-CoA <=> Acetyl-CoA + Acetoacetate (R01360, EC 4.1.3.4). Catalysed by hydroxymethylglutaryl-CoA lyase: C1O28_14315.
* Succinate <=> Fumarate. Quinone + Succinate <=> Hydroquinone + Fumarate (R02164, EC 1.3.5.1). Catalysed by succinate dehydrogenase flavoprotein subunit: C1O28_09375; succinate dehydrogenase iron-sulfur subunit: C1O28_09380; succinate dehydrogenase cytochrome b subunit: sdhC (C1O28_09365); succinate dehydrogenase membrane anchor subunit: C1O28_09370.
* Pyruvate => (S)-2-Acetolactate. (S)-2-Acetolactate + CO2 <=> 2 Pyruvate (R00226, EC 2.2.1.6). Catalysed by acetolactate synthase I/II/III large subunit: C1O28_03750; acetolactate synthase I/III small subunit: C1O28_03755.
* (S)-2-Acetolactate => (R)-Acetoin. (S)-2-Acetolactate <=> (R)-Acetoin + CO2 (R02948, EC 4.1.1.5). Catalysed by acetolactate decarboxylase: C1O28_06220.
